MapMan bin: External stimuli response > symbiont > symbiosis signalling pathway > CCaMK-IPD3 kinase complex > component CCaMK
Species: Lotus japonicus
Database: MapMan bin assignment (PLAZA 5.0)
Identifier: 26.10.1.5.1
Parent bin: External stimuli response > symbiont > symbiosis signalling pathway > CCaMK-IPD3 kinase complex

Genes assigned to this bin (1):
- Lj3g0014051
